A KEGG organism pathway
Organism: Formosa bonchosmolovskayae (Prokaryotes > Bacteria > Bacteroidota > Formosa)
Projected from a reference pathway through KEGG orthologs, so not all of it need apply to this organism.
Only part of this genome's gene assignments is listed here.

[Reactions]
- Phosphoenolpyruvate => Pyruvate. ATP + Pyruvate <=> ADP + Phosphoenolpyruvate (R00200, EC 2.7.1.40). Catalysed by pyruvate kinase: pyk (ACKC83_05580).
- Enzyme N6-(dihydrolipoyl)lysine <=> Enzyme N6-(lipoyl)lysine. Enzyme N6-(dihydrolipoyl)lysine + NAD+ <=> Enzyme N6-(lipoyl)lysine + NADH + H+ (R07618, EC 1.8.1.4). Catalysed by dihydrolipoyl dehydrogenase: lpdA (ACKC83_00285), lpdA (ACKC83_13685).
- Acetate => Acetyl-CoA. ATP + Acetate + CoA <=> AMP + Diphosphate + Acetyl-CoA (R00235, EC 6.2.1.1). Catalysed by acetyl-CoA synthetase: acs (ACKC83_11515).

This pathway is Glycolysis / Gluconeogenesis - Formosa bonchosmolovskayae.
KEGG pathway fbh00010
Class: Metabolism > Carbohydrate metabolism
